Membrane Lipid Metabolism in Gelidibacter mesophilus DSM 14095
Subsystem of EMBL GEMs Gelidibacter mesophilus DSM 14095, a genome-scale metabolic model of Gelidibacter mesophilus DSM 14095. It holds 42 reactions and 27 genes.
The model file names no subsystems; reactions are grouped by the subsystem or pathway that their identifiers have in BiGG, VMH, KEGG or MetaCyc, so a group may be only a fragment of its pathway.

1. Acetyl-CoA C-acyltransferase (decanoyl-CoA) (r), EC 2.3.1.9
   3-Oxododecanoyl-CoA + CoA → Acetyl-CoA + Decanoyl-CoA (n-C10:0CoA)  (cytosol)
   Genes: WP_027124772.1 or WP_027125014.1

2. Acetyl-CoA C-acetyltransferase, EC 2.3.1.9
   2 Acetyl-CoA ⇌ Acetoacetyl-CoA + CoA  (cytosol)
   Genes: WP_027124772.1 or WP_027125014.1 or WP_027125825.1 or WP_027126725.1

3. 3-hydroxyacyl-CoA dehydrogenase (acetoacetyl-CoA), EC 1.1.1.35
   Acetoacetyl-CoA + H+ + NADH ⇌ (S)-3-Hydroxybutanoyl-CoA + NAD+  (cytosol)
   Genes: WP_027126713.1

4. 3-hydroxyacyl-CoA dehydratase (3-hydroxybutanoyl-CoA), EC 4.2.1.55
   (S)-3-Hydroxybutanoyl-CoA ⇌ Crotonoyl-CoA + H2O  (cytosol)
   Genes: WP_027125827.1 or WP_027126123.1

5. Acyl-CoA dehydrogenase (butanoyl-CoA), EC 1.3.99.3
   Butanoyl-CoA + FAD ⇌ Crotonoyl-CoA + FADH2  (cytosol)
   Genes: WP_027125012.1 or WP_027127027.1

6. Acetyl-CoA C-acyltransferase (butanoyl-CoA) (r), EC 2.3.1.9
   Acetyl-CoA + Butanoyl-CoA ⇌ 3-Oxohexanoyl-CoA + CoA  (cytosol)
   Genes: WP_027124772.1 or WP_027125014.1

7. 3-hydroxyacyl-CoA dehydrogenase (3-oxohexanoyl-CoA), EC 1.1.1.35
   3-Oxohexanoyl-CoA + H+ + NADH ⇌ (S)-3-Hydroxyhexanoyl-CoA + NAD+  (cytosol)
   Genes: WP_027124773.1 or WP_027126713.1

8. 3-hydroxyacyl-CoA dehydratase (3-hydroxyhexanoyl-CoA), EC 4.2.1.74
   (S)-3-Hydroxyhexanoyl-CoA ⇌ H2O + Trans-Hex-2-enoyl-CoA  (cytosol)
   Genes: WP_027125827.1 or WP_027126123.1

9. Acyl-CoA dehydrogenase (hexanoyl-CoA), EC 1.3.99.3
   FAD + Hexanoyl-CoA (n-C6:0CoA) ⇌ FADH2 + Trans-Hex-2-enoyl-CoA  (cytosol)
   Genes: WP_027125012.1 or WP_027127027.1

10. Acetyl-CoA C-acyltransferase (hexanoyl-CoA) (r), EC 2.3.1.9
   Acetyl-CoA + Hexanoyl-CoA (n-C6:0CoA) ⇌ 3-Oxooctanoyl-CoA + CoA  (cytosol)
   Genes: WP_027124772.1 or WP_027125014.1

11. 3-hydroxyacyl-CoA dehydrogenase (3-oxooctanoyl-CoA), EC 1.1.1.35
   3-Oxooctanoyl-CoA + H+ + NADH ⇌ (S)-3-Hydroxyoctanoyl-CoA + NAD+  (cytosol)
   Genes: WP_027124773.1 or WP_027126713.1

12. 3-hydroxyacyl-CoA dehydratase (3-hydroxyoctanoyl-CoA), EC 4.2.1.74
   (S)-3-Hydroxyoctanoyl-CoA ⇌ H2O + Trans-Oct-2-enoyl-CoA  (cytosol)
   Genes: WP_027125827.1 or WP_027126123.1

13. Acyl-CoA dehydrogenase (octanoyl-CoA), EC 1.3.99.3
   FAD + Octanoyl-CoA (n-C8:0CoA) ⇌ FADH2 + Trans-Oct-2-enoyl-CoA  (cytosol)
   Genes: WP_027127027.1

14. Acetyl-CoA C-acyltransferase (octanoyl-CoA) (r), EC 2.3.1.9
   Acetyl-CoA + Octanoyl-CoA (n-C8:0CoA) ⇌ 3-Oxodecanoyl-CoA + CoA  (cytosol)
   Genes: WP_027124772.1 or WP_027125014.1

15. 3-hydroxyacyl-CoA dehydrogenase (3-oxodecanoyl-CoA), EC 1.1.1.35
   3-Oxodecanoyl-CoA + H+ + NADH ⇌ (S)-3-Hydroxydecanoyl-CoA + NAD+  (cytosol)
   Genes: WP_027124773.1 or WP_027126713.1

16. 3-hydroxyacyl-CoA dehydratase (3-hydroxydecanoyl-CoA), EC 4.2.1.74
   (S)-3-Hydroxydecanoyl-CoA ⇌ Trans-Dec-2-enoyl-CoA + H2O  (cytosol)
   Genes: WP_027125827.1 or WP_027126123.1

17. Acyl-CoA dehydrogenase (decanoyl-CoA), EC 1.3.99.3
   Decanoyl-CoA (n-C10:0CoA) + FAD ⇌ Trans-Dec-2-enoyl-CoA + FADH2  (cytosol)
   Genes: WP_027127027.1

18. Acetyl-CoA C-acyltransferase (dodecanoyl-CoA) (r), EC 2.3.1.9
   Acetyl-CoA + Dodecanoyl-CoA (n-C12:0CoA) ⇌ 3-Oxotetradecanoyl-CoA + CoA  (cytosol)
   Genes: WP_027124772.1 or WP_027125014.1

19. 3-hydroxyacyl-CoA dehydrogenase (3-oxotetradecanoyl-CoA), EC 1.1.1.35
   3-Oxotetradecanoyl-CoA + H+ + NADH ⇌ (S)-3-Hydroxytetradecanoyl-CoA + NAD+  (cytosol)
   Genes: WP_027124773.1 or WP_027126713.1

20. 3-hydroxyacyl-CoA dehydratase (3-hydroxytetradecanoyl-CoA), EC 4.2.1.74
   (S)-3-Hydroxytetradecanoyl-CoA ⇌ H2O + Trans-Tetradec-2-enoyl-CoA  (cytosol)
   Genes: WP_027125827.1 or WP_027126123.1

21. Acyl-CoA dehydrogenase (tetradecanoyl-CoA), EC 1.3.99.3
   FAD + Tetradecanoyl-CoA (n-C14:0CoA) ⇌ FADH2 + Trans-Tetradec-2-enoyl-CoA  (cytosol)
   Genes: WP_027127027.1

22. 3-cis-2-trans-enoyl-CoA isomerase, EC 5.3.3.8
   Tetradecenoyl-CoA (n-C14:1CoA) ⇌ Trans-Tetradec-2-enoyl-CoA  (cytosol)
   Genes: WP_027125827.1 or WP_027126123.1

23. Acetyl-CoA C-acyltransferase (tetradecanoyl-CoA) (r), EC 2.3.1.9
   Acetyl-CoA + Tetradecanoyl-CoA (n-C14:0CoA) ⇌ 3-Oxohexadecanoyl-CoA + CoA  (cytosol)
   Genes: WP_027124772.1 or WP_027125014.1

24. 3-hydroxyacyl-CoA dehydrogenase (3-oxohexadecanoyl-CoA), EC 1.1.1.35
   3-Oxohexadecanoyl-CoA + H+ + NADH ⇌ (S)-3-Hydroxyhexadecanoyl-CoA + NAD+  (cytosol)
   Genes: WP_027124773.1 or WP_027126713.1

25. 3-hydroxyacyl-CoA dehydratase (3-hydroxyhexadecanoyl-CoA), EC 4.2.1.74
   (S)-3-Hydroxyhexadecanoyl-CoA ⇌ H2O + Trans-Hexadec-2-enoyl-CoA  (cytosol)
   Genes: WP_027125827.1 or WP_027126123.1

26. Acyl-CoA dehydrogenase (hexadecanoyl-CoA), EC 1.3.99.3
   FAD + Palmitoyl-CoA (n-C16:0CoA) ⇌ FADH2 + Trans-Hexadec-2-enoyl-CoA  (cytosol)
   Genes: WP_027127027.1

27. 3-cis-2-trans-enoyl-CoA isomerase, EC 5.3.3.8
   Hexadecenoyl-CoA (n-C16:1CoA) ⇌ Trans-Hexadec-2-enoyl-CoA  (cytosol)
   Genes: WP_027125827.1 or WP_027126123.1

28. Acetyl-CoA acyltransferase (hexadecanoyl-CoA), (r)
   3-Oxooctadecanoyl-CoA + CoA ⇌ Acetyl-CoA + Palmitoyl-CoA (n-C16:0CoA)  (cytosol)
   Genes: WP_027125014.1

29. Acetyl-CoA carboxylase, EC 6.4.1.2
   Acetyl-CoA + ATP + Bicarbonate → ADP + H+ + Malonyl-CoA + Phosphate  (cytosol)
   Genes: WP_027124351.1 and WP_027127172.1 and WP_027127658.1 and WP_027127659.1

30. Malonyl-CoA-ACP transacylase, EC 2.3.1.86
   Acyl carrier protein + Malonyl-CoA ⇌ CoA + Malonyl-[acyl-carrier protein]  (cytosol)
   Genes: WP_027125744.1

31. Beta-ketoacyl-ACP synthase, EC 2.3.1.86
   Acetyl-ACP + H+ + Malonyl-[acyl-carrier protein] → Acyl carrier protein + Acetoacetyl-ACP + CO2  (cytosol)
   Genes: WP_027124328.1 or WP_027125337.1 or WP_027127619.1 or WP_027127648.1 or WP_027127651.1 or WP_027127672.1 or WP_027127676.1 or (WP_027127064.1 and WP_027127619.1)

32. Acetyl-CoA ACP transacylase, EC 2.3.1.86
   Acyl carrier protein + Acetyl-CoA ⇌ Acetyl-ACP + CoA  (cytosol)
   Genes: WP_027125337.1 or WP_027127064.1 or WP_027127619.1 or WP_027127648.1 or WP_027127651.1 or WP_027127676.1 or (WP_007647141.1 and WP_027125337.1)

33. Beta-ketoacyl-ACP synthase (2), EC 2.3.1.180
   Acetyl-CoA + H+ + Malonyl-[acyl-carrier protein] → Acetoacetyl-ACP + CO2 + CoA  (cytosol)
   Genes: WP_027125337.1 or WP_027127619.1 or WP_027127651.1 or WP_027127676.1 or (WP_027127064.1 and WP_027127619.1)

34. 3-hydroxy-myristoyl-ACP synthesis
   Dodecanoyl-ACP (n-C12:0ACP) + 2 H+ + Malonyl-[acyl-carrier protein] + NADPH → (R)-3-Hydroxytetradecanoyl-[acyl-carrier protein] + Acyl carrier protein + CO2 + NADP+  (cytosol)
   Genes: (WP_027126785.1 and WP_027127648.1) or (WP_027126396.1 and WP_027127064.1 and WP_027127619.1) or (WP_027126785.1 and WP_027127064.1 and WP_027127619.1) or (WP_027127064.1 and WP_027127264.1 and WP_027127619.1)

35. Malonyl-ACP decarboxylase, EC 4.1.1.87
   H+ + Malonyl-[acyl-carrier protein] → Acetyl-ACP + CO2  (cytosol)
   Genes: WP_027125337.1 or WP_027127619.1 or WP_027127648.1 or WP_027127651.1 or WP_027127676.1

36. Acyl-CoA dehydrogenase (dodecanoyl-CoA), EC 1.3.99.3
   Dodecanoyl-CoA (n-C12:0CoA) + FAD → Trans-Dodec-2-enoyl-CoA + FADH2  (cytosol)
   Genes: WP_027127027.1

37. 3-hydroxyacyl-CoA dehydratase (3-hydroxydodecanoyl-CoA), EC 4.2.1.74
   (S)-3-Hydroxydodecanoyl-CoA ⇌ Trans-Dodec-2-enoyl-CoA + H2O  (cytosol)
   Genes: WP_027125827.1 or WP_027126123.1

38. Acyl-CoA dehydrogenase (octadecanoyl-CoA)
   FAD + Stearoyl-CoA (n-C18:0CoA) ⇌ FADH2 + Trans-Octadec-2-enoyl-CoA  (cytosol)
   Genes: WP_027127027.1

39. 3-cis-2-trans-enoyl-CoA isomerase, EC 5.3.3.8
   Octadecenoyl-CoA (n-C18:1CoA) ⇌ Trans-Octadec-2-enoyl-CoA  (cytosol)
   Genes: WP_027125827.1 or WP_027126123.1

40. 3-hydroxyacyl-CoA dehydratase (3-hydroxyoctadecanoyl-CoA), EC 4.2.1.134
   (S)-3-Hydroxyoctadecanoyl-CoA ⇌ H2O + Trans-Octadec-2-enoyl-CoA  (cytosol)
   Genes: WP_027125827.1 or WP_027126123.1

41. 3-hydroxyacyl-CoA dehydrogenase (3-oxododecanoyl-CoA), EC 1.1.1.35
   3-Oxododecanoyl-CoA + H+ + NADH ⇌ (S)-3-Hydroxydodecanoyl-CoA + NAD+  (cytosol)
   Genes: WP_027124773.1 or WP_027126713.1

42. 3-hydroxyacyl-CoA dehydrogenase (3-oxooctadecanoyl-CoA), peroxisomal, EC 1.1.1.35
   3-Oxooctadecanoyl-CoA + H+ + NADH ⇌ (S)-3-Hydroxyoctadecanoyl-CoA + NAD+  (cytosol)
   Genes: WP_027126713.1